Pantothenate and CoA biosynthesis in Bacillus paramobilis
Subsystem of 2817477.3 (emmamglass/ProbioticsAndWomensHealth), a genome-scale metabolic model of Bacillus paramobilis. It holds 16 reactions and 30 genes.
The model file names no subsystems; reactions are grouped by the subsystem or pathway that their identifiers have in BiGG, VMH, KEGG or MetaCyc, so a group may be only a fragment of its pathway.
Identifiers like bwd:CT694_09910 are KEGG genes, often of other species, which seem to stand in for this genome's matching genes.

1. Acetolactate Synthase (rxn33164_c), EC 2.2.1.6
   2 Pyruvate + H+ -> ALCTT + CO2  (cytosol)
   Genes: bwd:CT694_09910 or bcr:BCAH187_A1556 or bal:BACI_c18370 or bty:Btoyo_3551 or ban:BA_1418 or bwd:CT694_09905

2. 2,3-Dihydroxy-3-Methylbutanoate:Nadp+ Oxidoreductase (Isomerizing) (rxn33637_c), EC 1.1.1.86
   NADPH + H+ + ALCTT <-> 2,3-Dihydroxy-isovalerate + NADP  (cytosol)
   Genes: bcz:BCE33L1284 or btro:FJR70_01705

3. 2,3-Dihydroxy-3-methylbutanoate hydro-lyase (rxn32553_c), EC 4.2.1.9
   2,3-Dihydroxy-isovalerate -> H2O + 3-Methyl-2-oxobutanoate  (cytosol)
   Genes: bcx:BCA_1859

4. 3-CH3-2-OXOBUTANOATE-OH-CH3-XFER-RXN (rxn30578_c), EC 2.1.2.11
   H2O + 3-Methyl-2-oxobutanoate + 5-10-Methylenetetrahydrofolate <-> Tetrahydrofolate + 2-Dehydropantoate  (cytosol)
   Genes: bwd:CT694_08515

5. (R)-Pantoate:NADP+ 2-oxidoreductase (rxn37906_c), EC 1.1.1.169
   Pantoate + NADP <-> 2-Dehydropantoate + NADPH + H+  (cytosol)
   Genes: bcr:BCAH187_A3973 or cni:Calni_0201 or ddf:DEFDS_2126 or bcu:BCAH820_1918

6. CoA:apo-[acyl-carrier-protein] pantetheinephosphotransferase (rxn06023_c), EC 2.7.8.-, 2.7.8.7
   apo-ACP + CoA <-> ACP + Adenosine 3-5-bisphosphate  (cytosol)
   Genes: bwd:CT694_12520 or bcz:BCE33L1719 or bwd:CT694_01380

7. ATP:pantothenate 4'-phosphotransferase (rxn02128_c), EC 2.7.1.33, 2.7.1.34
   Pantetheine + ATP <-> Phosphopantetheine + ADP + H+  (cytosol)
   Genes: ban:BA_0065 or bwd:CT694_15465

8. Dephospho-CoA nucleotidohydrolase (rxn02176_c), EC 3.6.1.9
   H2O + Dephospho-CoA <-> Phosphopantetheine + AMP + 2 H+  (cytosol)
   Genes: gan:UMN179_00925

9. Pantetheine-Phosphate Adenylyltransferase (rxn32643_c), EC 2.7.7.3
   ATP + Phosphopantetheine -> PPi + Dephospho-CoA  (cytosol)
   Genes: btm:MC28_3214

10. Dephospho-Coa Kinase (rxn33067_c), EC 2.7.1.24
   Dephospho-CoA + ATP -> ADP + CoA + H+  (cytosol)
   Genes: kphy:AOZ06_41255 or lmoi:VV02_14460 or amyc:CU254_22845 or bcq:BCQ_4387 or nmk:CHR53_07160 or arr:ARUE_c22260

11. ATP:pantothenate 4'-phosphotransferase (rxn03047_c), EC 2.7.1.33
   N-Pantothenoylcysteine + ATP <-> ADP + H+ + (R)-4'-Phosphopantothenoyl-L-cysteine  (cytosol)
   Genes: ban:BA_0065 or bwd:CT694_15465

12. N-[(R)-4'-Phosphopantothenoyl]-L-cysteine carboxy-lyase (rxn02341_c), EC 4.1.1.36
   (R)-4'-Phosphopantothenoyl-L-cysteine + H+ -> CO2 + Phosphopantetheine  (cytosol)
   Genes: ast:Asulf_00329 or bwd:CT694_20820

13. ATP:pantothenate 4-phosphotransferase (R03018_c)
   H2O [cytosol] + ATP [cytosol] + PAN [extracellular] -> ADP [cytosol] + Phosphate [cytosol] + H+ [cytosol] + PAN [cytosol]

14. ATP:pantothenate 4'-phosphotransferase (rxn12510_c), EC 2.7.1.33
   PAN + ATP <-> ADP + H+ + 4-phosphopantothenate  (cytosol)
   Genes: ban:BA_0065 or bwd:CT694_15465

15. (R)-4'-Phosphopantothenate:L-Cysteine Ligase (rxn09177_c), EC 6.3.2.5
   4-phosphopantothenate + CTP + L-Cysteine -> PPi + CMP + 2 H+ + (R)-4'-Phosphopantothenoyl-L-cysteine  (cytosol)
   Genes: ast:Asulf_00329 or bwd:CT694_20820 or tab:CIG75_04550

16. Pantothenate amidohydrolase (rxn01792_c), EC 3.5.1.22
   H2O + PAN <-> beta-Alanine + Pantoate  (cytosol)